Protein lipoylation via endogenous pathway in Sphingobium boeckii

Class: Protein modification. Proteins placed by automatic annotation (unreviewed entries).

Sub-pathway: protein N(6)-(lipoyl)lysine from octanoyl-[acyl-carrier-protein]
Step 1 of 2: lipoyl(octanoyl) transferase (EC 2.3.1.181). Genes: lipB (FHS49_003069, A0A7W9AKA1)
  octanoyl-[ACP] + L-lysyl-[protein] = N(6)-octanoyl-L-lysyl-[protein] + holo-[ACP] + H(+) [RHEA:17665]
Step 2 of 2: lipoyl synthase (EC 2.8.1.8). Genes: lipA (FHS49_003320, A0A7W9AKE0)
  [[Fe-S] cluster scaffold protein carrying a second [4Fe-4S](2+) cluster] + N(6)-octanoyl-L-lysyl-[protein] + 2 oxidized [2Fe-2S]-[ferredoxin] + 2 S-adenosyl-L-methionine + 4 H(+) = [[Fe-S] cluster scaffold protein] + N(6)-[(R)-dihydrolipoyl]-L-lysyl-[protein] + 4 Fe(3+) + 2 hydrogen sulfide + 2 5'-deoxyadenosine + 2 L-methionine + 2 reduced [2Fe-2S]-[ferredoxin] [RHEA:16585]
